Organism: Secale cereale
Source: MapMan bin assignment (PLAZA 5.0)

Regulatory protein (2):
GWHGASIY018007 GWHGASIY017851

MapMan bin: Lipid metabolism > phytosterol biosynthesis > phytosterol homeostasis
Identifier: 5.5.5
Parent bin: Lipid metabolism > phytosterol biosynthesis
Child terms with annotated genes: Lipid metabolism > phytosterol biosynthesis > phytosterol homeostasis > regulatory protein (HISE1) (2)
